# FoxO signaling pathway - Euwallacea fornicatus (polyphagous shot-hole borer)
KEGG pathway efor04068
Organism: Euwallacea fornicatus (polyphagous shot-hole borer) (Eukaryotes > Animals > Insects > Coleoptera)
Projected from a reference pathway through KEGG orthologs, so not all of it need apply to this organism.
Only part of this genome's gene assignments is listed here.
Class: Environmental Information Processing > Signal transduction

The forkhead box O (FOXO) family of transcription factors regulates the expression of genes in cellular physiological events including apoptosis, cell-cycle control, glucose metabolism, oxidative stress resistance, and longevity. A central regulatory mechanism of FOXO proteins is phosphorylation by the serine-threonine kinase Akt/protein kinase B (Akt/PKB), downstream of phosphatidylinositol 3-kinase (PI3K), in response to insulin or several growth factors. Phosphorylation at three conserved residues results in the export of FOXO proteins from the nucleus to the cytoplasm, thereby decreasing expression of FOXO target genes. In contrast, the stress-activated c-Jun N-terminal kinase (JNK) and the energy sensing AMP-activated protein kinase (AMPK), upon oxidative and nutrient stress stimuli phosphorylate and activate FoxOs. Aside from PKB, JNK and AMPK, FOXOs are regulated by multiple players through several post-translational modifications, including phosphorylation, but also acetylation, methylation and ubiquitylation.

## Interactions and regulation (reference wiring, genes placed by orthology)
* Key: -> activation, -| inhibition, => induced expression, =| repressed expression, --- binding, -+- dissociation, ..> indirect effect, -/- lost interaction, ... state change.
* babo -> Smox
* ADP -> Lkb1
* Lkb1 -> AMPKalpha/alc; foxo (phosphorylation)
* AMPKalpha/alc -> foxo (phosphorylation)
* AMP -> Lkb1
* 136347081 [SMAD4] -> Smox
* bsk -> foxo (phosphorylation)
* nmo -| foxo (phosphorylation)
* 136347070 [INSR] -> 136340212 [IRS1]
* 136340212 [IRS1] -> Pi3K92E/Pi3K21B
* Pi3K92E/Pi3K21B -> Phosphatidylinositol-3,4,5-trisphosphate
* Phosphatidylinositol-3,4,5-trisphosphate -> Pdk1
* Pdk1 -> IKKbeta; Akt (phosphorylation)
* Akt -> IKKbeta (phosphorylation)
* Akt -| foxo (phosphorylation)
* IKKbeta -| foxo (phosphorylation)
* IKKbeta -| Pten
* Pten -| Phosphatidylinositol-3,4,5-trisphosphate (dephosphorylation)
* 136349390 [HOMER] -> Pi3K92E/Pi3K21B (indirect effect)
* 136346389 [CSNK1E] -> foxo (phosphorylation)
* 136350748 [P38] -> foxo (phosphorylation)
* 136339563 [CDK2] -| foxo (phosphorylation)
* Art1 -> foxo (methylation)
* Usp7 -| foxo
* foxo => CycB/CycB3; CycG; polo/SAK; Gadd45; BNIP3; Atg12; Atg8a; 136339611 [katE]; Sod2; tefu; 136344807 [pckA]; 136341284 [FBXO25_32]
* Egfr -> drk
* drk -> Sos
* Sos -> Ras85D
* Ras85D -> Raf
* Raf -> Dsor1 (phosphorylation)
* Dsor1 -> rl (phosphorylation)
* rl -| foxo (phosphorylation)

## Genes
* Pi3K92E (136343286): phosphatidylinositol-4,5-bisphosphate 3-kinase catalytic subunit alpha/beta/delta [K00922; EC 2.7.1.153]
* Pten (136340334): phosphatidylinositol-3,4,5-trisphosphate 3-phosphatase and dual-specificity protein phosphatase PTEN [K01110; EC 3.1.3.16, 3.1.3.48, 3.1.3.67]
* 136344807: phosphoenolpyruvate carboxykinase (GTP) [K01596; EC 4.1.1.32]
* 136339563: cyclin-dependent kinase 2 [K02206; EC 2.7.11.22]
* Pi3K21B (136350376): phosphoinositide-3-kinase regulatory subunit alpha/beta/delta [K02649]
* Sos (136342346): son of sevenless [K03099]
* 136339611: catalase-like [K03781; EC 1.11.1.6]
* Skp2 (136349556): F-box and leucine-rich repeat protein 1 (S-phase kinase-associated protein 2) [K03875]
* Egfr (136344315): epidermal growth factor receptor [K04361; EC 2.7.10.1]
* drk (136346512): growth factor receptor-bound protein 2 [K04364]
* Raf (136345516): B-Raf proto-oncogene serine/threonine-protein kinase [K04365; EC 2.7.11.1]
* Dsor1 (136350680): mitogen-activated protein kinase kinase 1 [K04368; EC 2.7.12.2]
* rl (136342913): mitogen-activated protein kinase 1/3 [K04371; EC 2.7.11.24]
* Gadd45 (136349642): growth arrest and DNA-damage-inducible protein [K04402]
* bsk (136339953): mitogen-activated protein kinase 8/9/10 (c-Jun N-terminal kinase) [K04440; EC 2.7.11.24]
* 136350748: p38 MAP kinase [K04441; EC 2.7.11.24]
* Akt (136343682): RAC serine/threonine-protein kinase [K04456; EC 2.7.11.1]
* nmo (136346894): nemo like kinase [K04468; EC 2.7.11.24]
* nej (136343211): (RefSeq) CREB-binding protein isoform X1 [K04498; EC 2.3.1.48]
* 136347081: mothers against decapentaplegic homolog 4-like isoform X1 [K04501]
* 136347070: insulin-like receptor isoform X1 [K04527; EC 2.7.10.1]
* Sod2 (136339926): superoxide dismutase, Fe-Mn family [K04564; EC 1.15.1.1]
* babo (136349230): TGF-beta receptor type-1 [K04674; EC 2.7.11.30]
* tefu (136346822): serine-protein kinase ATM [K04728; EC 2.7.11.1]
* Pdk1 (136339937): 3-phosphoinositide dependent protein kinase-1 [K06276; EC 2.7.11.1]
* polo (136342308): polo-like kinase 1 [K06631; EC 2.7.11.21]
* 136339039: E3 ubiquitin-protein ligase Mdm2 [K06643; EC 2.3.2.27]
* AMPKalpha (136341685): (RefSeq) 5'-AMP-activated protein kinase catalytic subunit alpha-2 [K07198; EC 2.7.11.31]
* alc (136343735): 5'-AMP-activated protein kinase, regulatory beta subunit [K07199]
* IKKbeta (136343444): inhibitor of nuclear factor kappa-B kinase subunit beta [K07209; EC 2.7.11.10]
* Lkb1 (136348234): serine/threonine-protein kinase 11 [K07298; EC 2.7.11.1]
* Ras85D (136345198): GTPase KRas [K07827]
* Atg12 (136343653): (RefSeq) autophagy protein 12-like isoform X1 [K08336]
* Atg8a (136347618): (RefSeq) gamma-aminobutyric acid receptor-associated protein [K08341]
* SAK (136349178): polo-like kinase 4 [K08863; EC 2.7.11.21]
* 136346389: casein kinase 1, epsilon [K08960; EC 2.7.11.1]
* 136338819: fork head domain transcription factor slp2-like [K09385]
* foxo (136345405): forkhead box protein O3 [K09408]
* CycG (136350492): cyclin G2 [K10146]
* 136341284: F-box protein 25/32 [K10305]
* Sirt1 (136344681): (RefSeq) NAD-dependent protein deacetylase sirtuin-1 [K11411; EC 2.3.1.286]
* Art1 (136342854): type I protein arginine methyltransferase [K11434; EC 2.1.1.319]
* Usp7 (136339883): ubiquitin carboxyl-terminal hydrolase 7 [K11838; EC 3.4.19.12]
* 136349390: homer [K15010]
* BNIP3 (136350585): BCL2/adenovirus E1B 19 kDa protein-interacting protein 3 [K15464]
* 136340212: insulin receptor substrate 1 [K16172]
* CycB (136339646): G2/mitotic-specific cyclin-B2 [K21770]
* CycB3 (136343981): G2/mitotic-specific cyclin-B3 [K21771]
* Smox (136346762): mothers against decapentaplegic homolog 3 [K23605]
